Ribosome 50S subunit in Salinivirga cyanobacteriivorans L21-Spi-D4

Genome GCF_001443605.1 (Bacteroidota); 33 of 33 orthologous groups present.

- RplA, Ribosomal protein L1 (COG0081): L21SP5_RS05510 (WP_057952286.1, 231 aa)
- RplB, Ribosomal protein L2 (COG0090): L21SP5_RS14995 (WP_057954020.1, 274 aa)
- RplC, Ribosomal protein L3 (COG0087): L21SP5_RS14980 (WP_057954017.1, 205 aa)
- RplD, Ribosomal protein L4 (COG0088): L21SP5_RS14985 (WP_057954018.1, 209 aa)
- RplE, Ribosomal protein L5 (COG0094): L21SP5_RS15040 (WP_057954028.1, 185 aa)
- RplF, Ribosomal protein L6P/L9E (COG0097): L21SP5_RS15055 (WP_057954031.1, 185 aa)
- RplI, Ribosomal protein L9 (COG0359): L21SP5_RS00200 (WP_057951361.1, 148 aa)
- RplJ, Ribosomal protein L10 (COG0244): L21SP5_RS05505 (WP_057952285.1, 171 aa)
- RplK, Ribosomal protein L11 (COG0080): L21SP5_RS05515 (WP_057952287.1, 145 aa)
- RplL, Ribosomal protein L7/L12 (COG0222): L21SP5_RS05500 (WP_057952284.1, 124 aa)
- RplM, Ribosomal protein L13 (COG0102): L21SP5_RS11455 (WP_057953377.1, 152 aa)
- RplN, Ribosomal protein L14 (COG0093): L21SP5_RS15030 (WP_057954026.1, 121 aa)
- RplO, Ribosomal protein L15 (COG0200): L21SP5_RS15075 (WP_057954035.1, 147 aa)
- RplP, Ribosomal protein L16/L10AE (COG0197): L21SP5_RS15015 (WP_057954024.1, 140 aa)
- RplQ, Ribosomal protein L17 (COG0203): L21SP5_RS15110 (WP_057954042.1, 252 aa)
- RplR, Ribosomal protein L18 (COG0256): L21SP5_RS15060 (WP_057954032.1, 118 aa)
- RplS, Ribosomal protein L19 (COG0335): L21SP5_RS18125 (WP_057954574.1, 118 aa)
- RplT, Ribosomal protein L20 (COG0292): L21SP5_RS02610 (WP_057951756.1, 115 aa)
- RplU, Ribosomal protein L21 (COG0261): L21SP5_RS11595 (WP_057953403.1, 103 aa)
- RplV, Ribosomal protein L22 (COG0091): L21SP5_RS15005 (WP_057954022.1, 136 aa)
- RplW, Ribosomal protein L23 (COG0089): L21SP5_RS14990 (WP_057954019.1, 96 aa)
- RplX, Ribosomal protein L24 (COG0198): L21SP5_RS15035 (WP_057954027.1, 107 aa)
- RplY, Ribosomal protein L25 (general stress protein Ctc) (COG1825): L21SP5_RS14475 (WP_057953922.1, 218 aa)
- RpmA, Ribosomal protein L27 (COG0211): L21SP5_RS11590 (WP_057953402.1, 85 aa)
- RpmB, Ribosomal protein L28 (COG0227): L21SP5_RS19390 (WP_057954794.1, 80 aa)
- RpmC, Ribosomal protein L29 (COG0255): L21SP5_RS15020 (WP_057954025.1, 67 aa)
- RpmD, Ribosomal protein L30/L7E (COG1841): L21SP5_RS15070 (WP_057954034.1, 60 aa)
- RpmE, Ribosomal protein L31 (COG0254): L21SP5_RS08150 (WP_057952764.1, 86 aa)
- RpmF, Ribosomal protein L32 (COG0333): L21SP5_RS19525 (WP_081421499.1, 61 aa)
- RpmG, Ribosomal protein L33 (COG0267): L21SP5_RS19385 (WP_057954793.1, 61 aa)
- RpmH, Ribosomal protein L34 (COG0230): L21SP5_RS03485 (WP_057951914.1, 52 aa)
- RpmI, Ribosomal protein L35 (COG0291): L21SP5_RS02615 (WP_057951757.1, 65 aa)
- RpmJ, Ribosomal protein L36 (COG0257): L21SP5_RS19655 (WP_081421557.1, 38 aa)
